MapMan bin: Chromatin organisation > post-translational histone modification > histone deacetylation > HD1 histone deacetylase family > class-I histone deacetylase activities > HDA9-PWR deacetylation complex
Species: Durio zibethinus
Database: MapMan bin assignment (PLAZA 5.0)
Identifier: 12.3.2.1.1.1
Parent bin: Chromatin organisation > post-translational histone modification > histone deacetylation > HD1 histone deacetylase family > class-I histone deacetylase activities
Child terms with annotated genes: Chromatin organisation > post-translational histone modification > histone deacetylation > HD1 histone deacetylase family > class-I histone deacetylase activities > HDA9-PWR deacetylation complex > deacetylase component HDA9 (1); Chromatin organisation > post-translational histone modification > histone deacetylation > HD1 histone deacetylase family > class-I histone deacetylase activities > HDA9-PWR deacetylation complex > component PWR (2); Chromatin organisation > post-translational histone modification > histone deacetylation > HD1 histone deacetylase family > class-I histone deacetylase activities > HDA9-PWR deacetylation complex > component HOS15 (2)

Chromatin organisation > post-translational histone modification > histone deacetylation > HD1 histone deacetylase family > class-I histone deacetylase activities > HDA9-PWR deacetylation complex > deacetylase component HDA9 (1):
Duzib150G0242

Chromatin organisation > post-translational histone modification > histone deacetylation > HD1 histone deacetylase family > class-I histone deacetylase activities > HDA9-PWR deacetylation complex > component PWR (2):
- Duzib106G1668
- Duzib114G0389

Chromatin organisation > post-translational histone modification > histone deacetylation > HD1 histone deacetylase family > class-I histone deacetylase activities > HDA9-PWR deacetylation complex > component HOS15 (2):
Duzib147G0499, Duzib264G1043
